L-arginine biosynthesis in Qipengyuania nanhaisediminis

Class: Amino-acid biosynthesis. Proteins placed by automatic annotation (unreviewed entries).

Sub-pathway: N(2)-acetyl-L-ornithine from L-glutamate
Step 1 of 4: amino-acid N-acetyltransferase (EC 2.3.1.1); glutamate N-acetyltransferase (EC 2.3.1.35). Genes: argJ (SAMN04488060_2671, A0A1I5PVK8)
  L-glutamate + acetyl-CoA = N-acetyl-L-glutamate + CoA + H(+) [RHEA:24292]
  N(2)-acetyl-L-ornithine + L-glutamate = N-acetyl-L-glutamate + L-ornithine [RHEA:15349]
Step 2 of 4: acetylglutamate kinase (EC 2.7.2.8). Genes: argB (SAMN04488060_0326, A0A1I5KKF3)
  N-acetyl-L-glutamate + ATP = N-acetyl-L-glutamyl 5-phosphate + ADP [RHEA:14629]
Step 3 of 4: N-acetyl-gamma-glutamyl-phosphate reductase (EC 1.2.1.38). Genes: argC (SAMN04488060_1963, A0A1I5NMI9)
  N-acetyl-L-glutamate 5-semialdehyde + phosphate + NADP(+) = N-acetyl-L-glutamyl 5-phosphate + NADPH + H(+) [RHEA:21588]
Step 4 of 4: acetylornithine transaminase (EC 2.6.1.11). Genes: argD (SAMN04488060_0694, A0A1I5L2C6)
  N(2)-acetyl-L-ornithine + 2-oxoglutarate = N-acetyl-L-glutamate 5-semialdehyde + L-glutamate [RHEA:18049]

Sub-pathway: carbamoyl phosphate from bicarbonate
Step 1 of 1: carbamoyl-phosphate synthase (glutamine-hydrolyzing) (EC 6.3.5.5). Genes: carA (SAMN04488060_2717, A0A1I5Q2J4)
  hydrogencarbonate + L-glutamine + 2 ATP + H2O = carbamoyl phosphate + L-glutamate + 2 ADP + phosphate + 2 H(+) [RHEA:18633]
  L-glutamine + H2O = L-glutamate + NH4(+) [RHEA:15889]
Step 1 of 1: carbamoyl-phosphate synthase (glutamine-hydrolyzing) (EC 6.3.5.5); carbamoyl-phosphate synthase (ammonia) (EC 6.3.4.16). Genes: carB (SAMN04488060_2719, A0A1I5Q297)
  hydrogencarbonate + L-glutamine + 2 ATP + H2O = carbamoyl phosphate + L-glutamate + 2 ADP + phosphate + 2 H(+) [RHEA:18633]
  hydrogencarbonate + NH4(+) + 2 ATP = carbamoyl phosphate + 2 ADP + phosphate + 2 H(+) [RHEA:18029]

Sub-pathway: L-arginine from L-ornithine and carbamoyl phosphate
Step 2 of 3: argininosuccinate synthase (EC 6.3.4.5). Genes: argG (SAMN04488060_1176, A0A1I5M9E7)
  L-citrulline + L-aspartate + ATP = 2-(N(omega)-L-arginino)succinate + AMP + diphosphate + H(+) [RHEA:10932]
Step 3 of 3: argininosuccinate lyase (EC 4.3.2.1). Genes: argH (SAMN04488060_2401, A0A1I5PG79)
  2-(N(omega)-L-arginino)succinate = fumarate + L-arginine [RHEA:24020]
